AGORA2 Prevotella multisaccharivorax DSM 17128: Lysine metabolism
Organism: Prevotella multisaccharivorax DSM 17128
4 reactions and 3 genes.
Reactions are grouped by the subsystem they have in other AGORA2 strains.

reaction | equation | compartment | EC | gene rule | PMID
L,L-diaminopimelate aminotransferase | LL-2,6-Diaminoheptanedioate + 2-Oxoglutarate <-> L-glutamate + H2O + H+ + 2,3,4,5-Tetrahydrodipicolinate | cytoplasm | 2.6.1.83 | PREMU_RS10905 | -
diaminopimelate epimerase | LL-2,6-Diaminoheptanedioate <-> meso-2,6-Diaminoheptanedioate | cytoplasm | 5.1.1.7 | PREMU_RS10910 | -
diaminopimelate decarboxylase | meso-2,6-Diaminoheptanedioate + H+ -> CO2 + L-lysine | cytoplasm | 4.1.1.20 | PREMU_RS06120 | -
L-2-Amino-6-oxopimelate conversion to 2,3,4,5-Tetrahydrodipicolinate (spontaneous) | L-2-Amino-6-oxopimelate -> H2O + H+ + 2,3,4,5-Tetrahydrodipicolinate | cytoplasm | - | - | -